# Autoimmune thyroid disease - Bubalus kerabau (carabao)
KEGG pathway bke05320
Organism: Bubalus kerabau (carabao) (Eukaryotes > Animals > Mammals > Artiodactyla)
The steps and any description are KEGG's general ones. This genome's genes are matched to them by orthology.
Only part of this genome's gene assignments is listed here.
Class: Human Diseases > Immune disease

Interactions and regulation (reference wiring, genes placed by orthology):
- CD80/CD86 activates CD28.
- CD40LG activates CD40.
- CD86 activates CD28.

Genes:
- TPO (129651803): thyroid peroxidase [K00431; EC 1.11.1.8]
- 129633887: duodenase-1-like [K01353; EC 3.4.21.79]
- CD40 (129626029): tumor necrosis factor receptor superfamily member 5 [K03160]
- CD40LG (129639445): tumor necrosis factor ligand superfamily member 5 [K03161]
- FAS (129636661): tumor necrosis factor receptor superfamily member 6 [K04390]
- TSHB (129656089): thyrotropin subunit beta [K05251]
- CD80 (129644848): CD80 antigen [K05412]
- CD86 (129643601): CD86 antigen [K05413]
- IL5 (129642097): interleukin 5 [K05428]
- IL2 (129629707): interleukin 2 [K05429]
- IL4 (129642095): interleukin 4 [K05430]
- IL10 (129653893): interleukin 10 [K05443]
- CD28 (129647312): CD28 antigen [K06470]
- CTLA4 (129647808): cytotoxic T-lymphocyte-associated protein 4 [K06538]
- PRF1 (129641828): perforin 1 [K07818]
- CGA (129619414): glycoprotein hormones alpha chain [K08522]
- TG (129626571): thyroglobulin [K10809]
